Organism: Solanum lycopersicum
Source: MapMan bin assignment (MapMan store resource 539)

Genes assigned to this bin (3):
- LOC101244123 (protein disulfide-isomerase like 2-1)
- Solyc11g069690
- LOC101266349 (protein disulfide isomerase-like 2-3)

MapMan bin: Protein modification > cysteine disulfide formation > endoplasmic reticulum > protein disulfide isomerase (PDI-A)
Identifier: 18.12.1.5
Parent bin: Protein modification > cysteine disulfide formation > endoplasmic reticulum
